Tetrahydrofolate biosynthesis in Halocalculus aciditolerans

Class: Cofactor biosynthesis. Proteins placed by automatic annotation (unreviewed entries).

Sub-pathway: 2-amino-4-hydroxy-6-hydroxymethyl-7,8-dihydropteridine diphosphate from 7,8-dihydroneopterin triphosphate
Step 3 of 4: dihydroneopterin aldolase (EC 4.1.2.25). Genes: mptD (GCM10009039_30130, A0A830FQB8)
  7,8-dihydroneopterin = 6-hydroxymethyl-7,8-dihydropterin + glycolaldehyde [RHEA:10540]
Step 4 of 4: 2-amino-4-hydroxy-6-hydroxymethyldihydropteridine diphosphokinase (EC 2.7.6.3). Genes: mptE (GCM10009039_12430, A0A830FKM5)
  6-hydroxymethyl-7,8-dihydropterin + ATP = (7,8-dihydropterin-6-yl)methyl diphosphate + AMP + H(+) [RHEA:11412]
